Nucleotide excision repair - Mycobacterium hainanense
KEGG pathway mhaf03420
Organism: Mycobacterium hainanense (Prokaryotes > Bacteria > Actinomycetota > Mycobacterium)
Genes are placed on KEGG's reference pathway by orthology. The organism may not use every step.
Only part of this genome's gene assignments is listed here.
Class: Genetic Information Processing > Replication and repair

Genes:
- ligA (ACEL92_18930): DNA ligase (NAD+) [K01972; EC 6.5.1.2]
- polA (ACEL92_15215): DNA polymerase I [K02335; EC 2.7.7.7]
- uvrB (ACEL92_15165): excinuclease ABC subunit B [K03702]
- mfd (ACEL92_06205): transcription-repair coupling factor [K03723; EC 5.6.2.4]
